Methylglyoxal degradation in Brevundimonas intermedia

Class: Secondary metabolite metabolism. Proteins placed by automatic annotation (unreviewed entries).

Sub-pathway: (R)-lactate from methylglyoxal
Step 2 of 2: hydroxyacylglutathione hydrolase (EC 3.1.2.6). Genes: gloB (EGY25_02810, A0A4Y9S278)
  an S-(2-hydroxyacyl)glutathione + H2O = a 2-hydroxy carboxylate + glutathione + H(+) [RHEA:21864]
